Nitrogen metabolism - Paenibacillus konkukensis
KEGG pathway pkp00910
Organism: Paenibacillus konkukensis (Prokaryotes > Bacteria > Bacilli > Paenibacillus)
Derived from the reference map by orthology, which does not show that the pathway is active here.
Class: Metabolism > Energy metabolism

Assimilatory nitrate reduction, nitrate => ammonia (module M00531, complete in this genome):
(1) Nitrate <=> Nitrite. Nitrite + Acceptor + H2O <=> Nitrate + Reduced acceptor (R00798, EC 1.7.99.-). Catalysed by assimilatory nitrate reductase catalytic subunit: nasC (SK3146_00139).
(2) Nitrite => Ammonia. Ammonia + 2 H2O + 6 Oxidized ferredoxin <=> Nitrite + 6 Reduced ferredoxin + 6 H+ (R00790, EC 1.7.7.1). Catalysed by ferredoxin-nitrite reductase: sir (SK3146_03609). Alternatively: Ammonia + 3 NAD+ + 2 H2O <=> Nitrite + 3 NADH + 3 H+ (R00787, EC 1.7.1.4). Catalysed by nitrite reductase [NAD(P)H] small subunit: nasE (SK3146_00149); nitrite reductase [NAD(P)H] large subunit: nasD (SK3146_00148). Alternatively: Ammonia + 3 NADP+ + 2 H2O <=> Nitrite + 3 NADPH + 3 H+ (R00789, EC 1.7.1.4). Catalysed by nitrite reductase [NAD(P)H] small subunit: nasE; nitrite reductase [NAD(P)H] large subunit: nasD.

Further reactions:
- Ammonia => L-Glutamine. ATP + L-Glutamate + Ammonia <=> ADP + Orthophosphate + L-Glutamine (R00253, EC 6.3.1.2). Catalysed by glutamine synthetase: glnA_1 (SK3146_00607), glnA_2 (SK3146_00818), glnA_3 (SK3146_05322).
- L-Glutamate <=> Ammonia. L-Glutamate + NADP+ + H2O <=> 2-Oxoglutarate + Ammonia + NADPH + H+ (R00248, EC 1.4.1.13, 1.4.1.4). Catalysed by glutamate dehydrogenase (NADP+): gdhA (SK3146_00268); glutamate synthase (NADPH) large chain: gltA_2 (SK3146_03219).
- L-Glutamine => L-Glutamate. 2 L-Glutamate + NADP+ <=> L-Glutamine + 2-Oxoglutarate + NADPH + H+ (R00114, EC 1.4.1.13). Catalysed by glutamate synthase (NADPH) large chain: gltA_2.
- CO2 => HCO3-. HCO3- + H+ <=> CO2 + H2O (R10092, EC 4.2.1.1). Catalysed by carbonic anhydrase: mtcA1 (SK3146_00853).
- Hydroxylamine => Ammonia. Ammonia + NAD+ + H2O <=> Hydroxylamine + NADH + H+ (R00143, EC 1.7.99.1). Catalysed by hydroxylamine reductase: hcp (SK3146_05600).
- Nitrile => Ammonia. Nitrile + 2 H2O <=> Carboxylate + Ammonia (R00540, EC 3.5.5.1). Catalysed by nitrilase: SK3146_00903.

Other genes on the map:
- narT (SK3146_00143): putative nitrate transporter NarT [K02575]

Modules complete in this genome:
- Assimilatory nitrate reduction, nitrate => ammonia (M00531)
